Hypertrophic cardiomyopathy - Lemur catta (Ring-tailed lemur)
KEGG pathway lcat05410
Organism: Lemur catta (Ring-tailed lemur) (Eukaryotes > Animals > Mammals > Primates)
The steps and any description are KEGG's general ones. This genome's genes are matched to them by orthology.
Class: Human Diseases > Cardiovascular disease

Hypertrophic cardiomyopathy (HCM) is a primary myocardial disorder with an autosomal dominant pattern of inheritance that is characterized by hypertrophy of the left ventricles with histological features of myocyte hypertrophy, myfibrillar disarray, and interstitial fibrosis. HCM is one of the most common inherited cardiac disorders, with a prevalence in young adults of 1 in 500. Hundreds of mutations in the genes that encode protein constituents of the sarcomere have been identified in HCM. These mutations increase the Ca2+ sensitivity of cardiac myofilaments. Increased myofilament Ca2+ sensitivity is expected to increase the ATP utilization by actomyosin at submaximal Ca2+ concentrations, which might cause an imbalance in energy supply and demand in the heart under severe stress. The inefficient use of ATP suggests that an inability to maintain normal ATP levels could be the central abnormality. This theory might be supported by the discovery of the role of a mutant PRKAG2 gene in HCM, which in active form acts as a central sensing mechanism protecting cells from depletion of ATP supplies. The increase in the myfilament Ca2+ sensitivity well account for the diastolic dysfunction of model animals as well as human patients of HCM. It has been widely proposed that left ventricular hypertrophy is not a primary manifestation but develops as compensatory response to sarcomere dysfunction.

Interactions and regulation (reference wiring, genes placed by orthology)
* Key: -> activation, -| inhibition, => induced expression, =| repressed expression, --- binding, -+- dissociation, ..> indirect effect, -/- lost interaction, ... state change.
* LAMA1/LAMA2 --- DAG1
* DAG1 --- DAG1
* ITGB1 group (ITGB1, ITGB3, ITGB4, ITGB5, ITGB6, ITGB7, ITGB8) --- ACTB/ACTG1
* SSPN --- the complex of SGCD + SGCG/SGCZ + SGCB + SGCA/SGCE
* DTNA --- the complex of SNTA1/SNTB1/SNTB2 + NOS1
* CAV3 --- NOS1
* TNNC1 --- TNNI3; TNNT2
* TNNT2 --- TNNI3; TPM1 group (TPM1, TPM2, TPM3, TPM4)
* TNNI3 --- ACTC1
* ACTC1 --- TPM1 group; MYH7/123620271 [MYH6_7]
* MYH7/123620271 [MYH6_7] --- MYL3; MYL2
* MYBPC3 --- MYH7/123620271 [MYH6_7]

Genes
* ITGA1 (123648588): integrin alpha-1 [K06480]
* ITGA2 (123648225): integrin alpha-2 [K06481]
* ITGA2B (123621031): integrin alpha-IIb isoform X1 [K06476]
* ITGA3 (123620728): integrin alpha-3 [K06482]
* ITGA4 (123643670): integrin alpha-4 [K06483]
* ITGA5 (123639686): integrin alpha-5 [K06484]
* ITGA6 (123643937): integrin alpha-6 isoform X1 [K06485]
* ITGA7 (123639684): integrin alpha-7 isoform X1 [K06583]
* ITGA8 (123625492): integrin alpha-8 [K06584]
* ITGA9 (123627265): integrin alpha-9 isoform X1 [K06585]
* ITGA10 (123633876): integrin alpha-10 [K06586]
* ITGA11 (123631783): integrin alpha-11 [K06587]
* ITGAV (123643975): integrin alpha-V isoform X1 [K06487]
* ITGB1 (123626683): integrin beta-1 isoform X1 [K05719]
* ITGB3 (123620572): integrin beta-3 isoform X1 [K06493]
* ITGB4 (123650804): integrin beta-4 isoform X1 [K06525]
* ITGB5 (123630462): integrin beta-5 [K06588]
* ITGB6 (123643427): integrin beta-6 isoform X1 [K06589]
* ITGB7 (123639774): integrin beta-7 isoform X1 [K06590]
* ITGB8 (123647178): integrin beta-8 isoform X1 [K06591]
* SSPN (123639917): sarcospan [K22194]
* SGCA (123620724): alpha-sarcoglycan [K12565]
* SGCB (123624828): beta-sarcoglycan isoform X1 [K12566]
* SGCG (123648796): gamma-sarcoglycan [K12564]
* SGCD (123638026): delta-sarcoglycan [K12563]
* SGCE (123646902): epsilon-sarcoglycan isoform X1 [K27061]
* SGCZ (123626415): zeta-sarcoglycan isoform X1 [K27062]
* LAMA1 (123621697): laminin subunit alpha-1 [K05637]
* LAMA2 (123633252): laminin subunit alpha-2 [K05637]
* DAG1 (123623272): dystroglycan 1 [K06265]
* CAV3 (123623506): caveolin-3 [K12959]
* NOS1 (123626251): nitric oxide synthase, brain [K13240; EC 1.14.13.39]
* SNTA1 (123622435): alpha-1-syntrophin [K24063]
* SNTB1 (123645183): beta-1-syntrophin [K24064]
* SNTB2 (123625160): beta-2-syntrophin [K24064]
* DTNA (123621857): dystrobrevin alpha isoform X1 [K26998]
* DES (123643732): desmin [K07610]
* ACTB (123631525): actin, cytoplasmic 1 [K05692]
* ACTG1 (123650686): actin, cytoplasmic 2 [K05692]
* TNNT2 (123626933): troponin T, cardiac muscle isoform X1 [K12045]
* TNNC1 (123623191): troponin C, slow skeletal and cardiac muscles [K05865]
* TNNI3 (123624691): troponin I, cardiac muscle [K12044]
* ACTC1 (123621825): actin, alpha cardiac muscle 1 [K12314]
* TPM1 (123630671): tropomyosin alpha-1 chain isoform X1 [K10373]
* TPM2 (123646159): tropomyosin beta chain isoform X1 [K10374]
* TPM3 (123634014): tropomyosin alpha-3 chain isoform X1 [K09290]
* TPM4 (123637914): tropomyosin alpha-4 chain isoform X1 [K10375]
* MYBPC3 (123642674): myosin-binding protein C, cardiac-type isoform X1 [K12568]
* MYL3 (123623144): myosin light chain 3 [K12749]
* MYL2 (123626055): myosin regulatory light chain 2, ventricular/cardiac muscle isoform [K10351]
* 123620271: myosin heavy chain 6/7 [K17751]
* MYH7 (123620275): myosin-7 [K17751]
* EMD (123628485): emerin [K12569]
* LMNA (123634091): lamin [K12641]
* CACNA1C (123640189): voltage-dependent L-type calcium channel subunit alpha-1C isoform X1 [K04850]
* CACNA1D (123623167): voltage-dependent L-type calcium channel subunit alpha-1D [K04851]
* CACNA1F (123628833): voltage-dependent L-type calcium channel subunit alpha-1F isoform X1 [K04853]
* CACNA1S (123626819): voltage-dependent L-type calcium channel subunit alpha-1S [K04857]
* CACNB1 (123620820): voltage-dependent L-type calcium channel subunit beta-1 isoform X1 [K04862]
* CACNB2 (123625737): voltage-dependent L-type calcium channel subunit beta-2 isoform X1 [K04863]
* CACNB3 (123640441): voltage-dependent L-type calcium channel subunit beta-3 isoform X1 [K04864]
* CACNB4 (123643468): voltage-dependent L-type calcium channel subunit beta-4 isoform X1 [K04865]
* CACNA2D1 (123647164): voltage-dependent calcium channel subunit alpha-2/delta-1 isoform X1 [K04858]
* CACNA2D2 (123623233): voltage-dependent calcium channel subunit alpha-2/delta-2 isoform X1 [K04859]
* CACNA2D3 (123623160): voltage-dependent calcium channel subunit alpha-2/delta-3 [K04860]
* CACNA2D4 (123640621): voltage-dependent calcium channel subunit alpha-2/delta-4 [K04861]
* CACNG1 (123650652): voltage-dependent calcium channel gamma-1 subunit [K04866]
* CACNG2 (123640483): voltage-dependent calcium channel gamma-2 subunit [K04867]
* CACNG3 (123632491): voltage-dependent calcium channel gamma-3 subunit [K04868]
* CACNG4 (123620213): voltage-dependent calcium channel gamma-4 subunit [K04869]
* CACNG5 (123650651): voltage-dependent calcium channel gamma-5 subunit [K04870]
* CACNG6 (123624657): voltage-dependent calcium channel gamma-6 subunit isoform X1 [K04871]
* CACNG7 (123624656): voltage-dependent calcium channel gamma-7 subunit [K04872]
* CACNG8 (123624185): voltage-dependent calcium channel gamma-8 subunit [K04873]
* RYR2 (123627597): ryanodine receptor 2 isoform X1 [K04962]
* ATP2A1 (123632523): sarcoplasmic/endoplasmic reticulum calcium ATPase 1 [K05853; EC 7.2.2.10]
* ATP2A2 (123626067): sarcoplasmic/endoplasmic reticulum calcium ATPase 2 isoform X1 [K05853; EC 7.2.2.10]
* ATP2A3 (123620633): sarcoplasmic/endoplasmic reticulum calcium ATPase 3 isoform X1 [K05853; EC 7.2.2.10]
* PRKAA1 (123648605): 5'-AMP-activated protein kinase catalytic subunit alpha-1 isoform X1 [K07198; EC 2.7.11.31]
* PRKAA2 (123635597): 5'-AMP-activated protein kinase catalytic subunit alpha-2 [K07198; EC 2.7.11.31]
* PRKAB2 (123633859): 5'-AMP-activated protein kinase subunit beta-2 isoform X1 [K07199]
* PRKAB1 (123625945): 5'-AMP-activated protein kinase subunit beta-1 [K07199]
* PRKAG3 (123643998): 5'-AMP-activated protein kinase subunit gamma-3 isoform X1 [K07200]
* PRKAG2 (123647682): 5'-AMP-activated protein kinase subunit gamma-2 isoform X1 [K07200]
* PRKAG1 (123640431): 5'-AMP-activated protein kinase subunit gamma-1 isoform X1 [K07200]
* 123621200: LOW QUALITY PROTEIN: angiotensin-converting enzyme-like protein Ace3 [K01283; EC 3.4.15.1]
* ACE (123620584): angiotensin-converting enzyme [K01283; EC 3.4.15.1]
* IGF1 (123639374): insulin-like growth factor I isoform X1 [K05459]
* TGFB1 (123624079): transforming growth factor beta-1 proprotein isoform X1 [K13375]
* TGFB2 (123626839): transforming growth factor beta-2 proprotein isoform X1 [K13376]
* TGFB3 (123646462): transforming growth factor beta-3 proprotein isoform X1 [K13377]
* TNF (123631724): tumor necrosis factor [K03156]
* IL6 (123646908): interleukin-6 [K05405]
* EDN1 (123638261): endothelin-1 [K16366]
* AGT (123627605): LOW QUALITY PROTEIN: angiotensinogen [K09821]
* SLC8A1 (123636834): sodium/calcium exchanger 1 isoform X1 [K05849]
* SLC8A2 (123623895): sodium/calcium exchanger 2 isoform X1 [K05849]
* SLC8A3 (123640278): sodium/calcium exchanger 3 isoform X1 [K05849]

Compounds on the reference map, across all species
ATP; Calcium cation; Sodium cation

Related pathways
* Cardiac muscle contraction; TGF-beta signaling pathway; ECM-receptor interaction; Renin-angiotensin system; JAK-STAT signaling pathway
